CTP biosynthesis via de novo pathway in Propioniciclava tarda

Class: Pyrimidine metabolism. Proteins placed by automatic annotation (unreviewed entries).

Sub-pathway: UDP from UMP (UMPK route)
Step 1 of 1: UMP kinase (EC 2.7.4.22). Genes: pyrH (ET996_04225, A0A4Q9KMB2)
  UMP + ATP = UDP + ADP [RHEA:24400]

Sub-pathway: CTP from UDP
Step 2 of 2: CTP synthase (glutamine hydrolyzing) (EC 6.3.4.2). Genes: pyrG (ET996_10130, A0A4Q9KJB8)
  UTP + L-glutamine + ATP + H2O = CTP + L-glutamate + ADP + phosphate + 2 H(+) [RHEA:26426]
  UTP + NH4(+) + ATP = CTP + ADP + phosphate + 2 H(+) [RHEA:16597]
  L-glutamine + H2O = L-glutamate + NH4(+) [RHEA:15889]
